3,8-divinyl-chlorophyllide a biosynthesis II (anaerobic) in Chlorella ohadii
Subsystem of Chlorella Ohadii GEM (fayazsoleymani/c_ohadii_GEM), a genome-scale metabolic model of Chlorella ohadii. It holds 3 reactions and 12 genes.

1. magnesium chelatase (RXN1F-20), EC 6.6.1.1
   Mg2+ + protoporphyrin IX + H2O + ATP → Mg-protoporphyrin + phosphate + 3 H+ + ADP  (cytoplasm)
   Genes: KAI7835947.1 and KAI7837357.1 and KAI7837358.1 and KAI7841366.1 and KAI7841367.1 and KAI7841831.1 and KAI7843691.1 and KAI7843692.1
   KEGG R03877

2. magnesium protoporphyrin IX methyltransferase;S-adenosyl-L-methionine:Mg-protoporphyrin IX methyltransferase (RXN-MG-PROTOPORPHYRIN-METHYLESTER-SYN), EC 2.1.1.11
   Mg-protoporphyrin + S-adenosyl-L-methionine → S-adenosyl-L-homocysteine + magnesium-protoporphyrin IX 13-monomethyl ester  (cytoplasm)
   Genes: KAI7840756.1
   KEGG R04237

3. uroporphyrinogen decarboxylase;uroporphyrinogen-III decarboxylase;uroporphyrinogen III decarboxylase (UROGENDECARBOX-RXN), EC 4.1.1.37
   4 H+ + uroporphyrinogen-III → 4 CO2 + coproporphyrinogen III  (thylakoidPlastid)
   Genes: KAI7842067.1 or KAI7842066.1 or KAI7840333.1
   KEGG R03197

Genes: KAI7840756.1, KAI7835947.1, KAI7837357.1, KAI7837358.1, KAI7841366.1, KAI7841367.1, KAI7841831.1, KAI7843691.1, KAI7843692.1, KAI7842067.1, KAI7842066.1, KAI7840333.1